# Brd10
Organism: Mus musculus (translated from human by orthology)
Evidence: text mining, prediction, high-throughput screens or automatic expansion of pathway diagrams; not curated as such by hand
Identifier: H3BKP8

Text-mined or predicted regulation:
Transcription factors without a cited paper, each regulates transcription of Brd10: Cebpa, Ets1, Fos, Foxa1, Gata2, Gata3, Stat1, Tfap2c [PAZAR, DoRothEA confidence D]; Ctcf [ARACNe-GTEx, PAZAR, DoRothEA confidence D]; E2f4 [HOCOMOCO, PAZAR, DoRothEA confidence C]; Nr1h3, Terf2, Tgif2 [ReMap, DoRothEA confidence D]; Nrf1 [JASPAR, ReMap, DoRothEA confidence C]; Sox2 [JASPAR, PAZAR, DoRothEA confidence C]; Tbx21 [HOCOMOCO, ReMap, DoRothEA confidence C]